# DNA replication - Gilvimarinus japonicus
KEGG pathway gjp03030
Organism: Gilvimarinus japonicus (Prokaryotes > Bacteria > other Gammaproteobacteria > Gilvimarinus)
The steps and any description are KEGG's general ones. This genome's genes are matched to them by orthology.
Only part of this genome's gene assignments is listed here.
Class: Genetic Information Processing > Replication and repair

A complex network of interacting proteins and enzymes is required for DNA replication. Generally, DNA replication follows a multistep enzymatic pathway. At the DNA replication fork, a DNA helicase (DnaB or MCM complex) precedes the DNA synthetic machinery and unwinds the duplex parental DNA in cooperation with the SSB or RPA. On the leading strand, replication occurs continuously in a 5 to 3 direction, whereas on the lagging strand, DNA replication occurs discontinuously by synthesis and joining of short Okazaki fragments. In prokaryotes, the leading strand replication apparatus consists of a DNA polymerase (pol III core), a sliding clamp (beta), and a clamp loader (gamma delta complex). The DNA primase (DnaG) is needed to form RNA primers. Normally, during replication of the lagging-strand DNA template, an RNA primer is removed either by an RNase H or by the 5 to 3 exonuclease activity of DNA pol I, and the DNA ligase joins the Okazaki fragments. In eukaryotes, three DNA polymerases (alpha, delta, and epsilon) have been identified. DNA primase forms a permanent complex with DNA polymerase alpha. PCNA and RFC function as a clamp and a clamp loader. FEN 1 and RNase H1 remove the RNA from the Okazaki fragments and DNA ligase I joins the DNA.

Genes:
  ligA (R50076_18930): DNA ligase (NAD+) [K01972; EC 6.5.1.2]
  dnaB (R50076_03920): replicative DNA helicase [K02314; EC 5.6.2.3]
  dnaG (R50076_27350): DNA primase [K02316; EC 2.7.7.101]
  polA (R50076_01800): DNA polymerase I [K02335; EC 2.7.7.7]
  dnaE (R50076_19780): DNA polymerase III subunit alpha [K02337; EC 2.7.7.7]
  dnaN (R50076_00020): DNA polymerase III subunit beta [K02338; EC 2.7.7.7]
  holA (R50076_23100): DNA polymerase III subunit delta [K02340; EC 2.7.7.7]
  dnaX (R50076_24780): DNA polymerase III subunit gamma/tau [K02343; EC 2.7.7.7]
  ssb (R50076_06330): single-strand DNA-binding protein [K03111]
  rnhA (R50076_18090): ribonuclease HI [K03469; EC 3.1.26.4]
  rnhB (R50076_19790): ribonuclease HII [K03470; EC 3.1.26.4]
